Organism: Pedobacter jejuensis. Proteins placed by automatic annotation (unreviewed entries).

Member: 3-deoxy-8-phosphooctulonate synthase (EC 2.5.1.55). Genes: D7004_11850 (A0A3N0BTA7)
  D-arabinose 5-phosphate + phosphoenolpyruvate + H2O = 3-deoxy-alpha-D-manno-2-octulosonate-8-phosphate + phosphate [RHEA:14053]

Pathway: lipopolysaccharide biosynthesis (bacterial outer membrane biogenesis) in Pedobacter jejuensis.
